Glycolipid desaturation

Organism: Oryza rufipogon
Source: Plant Reactome R-ORU-1119300

Inferred computationally, by protein orthology, from the curated rice pathway; names of forms and residue numbers follow that pathway's proteins.

Parent pathway: Fatty acid and lipid metabolism

Steps, following the curated links (steps without a link are placed after those that make their inputs):

1. 18:1-16:1-MGDG->18:2-16:1-MGDG
Reaction: 18:1-16:1-MGDG → 18:2-16:1-MGDG
Compartment: cytosol
Catalysed by: Omega-6-fatty acid desaturase, omega-6 fatty acid desaturase activity
Where:
  Omega-6-fatty acid desaturase = any of Homologues of fatty acid desaturase (LOC_OS07G23410.1), ORUFI02G31900, ORUFI08G18050
  Homologues of fatty acid desaturase (LOC_OS07G23410.1) = any of ORUFI07G11780, ORUFI03G11180
Next: step 2

2. 18:2-16:1-MGDG->18:3-16:1-MGDG
Reaction: 18:2-16:1-MGDG → 18:3-16:1-MGDG
Compartment: cytosol
Catalysed by: Omega-3 fatty acid desaturase, omega-3 fatty acid desaturase activity (EC 1.14.99)
Where:
  Omega-3 fatty acid desaturase = any of ORUFI03G14140, ORUFI11G00200, ORUFI12G00330
Next: step 3

3. 18:3-16:1-MGDG->18:3-16:2-MGDG
Reaction: 18:3-16:1-MGDG → 18:3-16:2-MGDG
Compartment: cytosol
Catalysed by: Omega-6-fatty acid desaturase, omega-6 fatty acid desaturase activity
Next: step 8

4. 18:2-16:1-MGDG->18:2-16:2-MGDG
Reaction: 18:2-16:1-MGDG → 18:2-16:2-MGDG
Compartment: cytosol
Catalysed by: Omega-6-fatty acid desaturase, omega-6 fatty acid desaturase activity
Next: step 9

5. 18:1-16:1-MGDG->18:1-16:2-MGDG
Reaction: 18:1-16:1-MGDG → 18:1-16:2-MGDG
Compartment: cytosol
Catalysed by: Omega-6-fatty acid desaturase, omega-6 fatty acid desaturase activity
Next: step 10, step 6

6. 18:1-16:2-MGDG->18:2-16:2-MGDG
Reaction: 18:1-16:2-MGDG → 18:2-16:2-MGDG
Compartment: cytosol
Catalysed by: Omega-6-fatty acid desaturase, omega-6 fatty acid desaturase activity
Next: step 9, step 7

7. 18:2-16:2-MGDG->18:3-16:2-MGDG
Reaction: 18:2-16:2-MGDG → 18:3-16:2-MGDG
Compartment: cytosol
Catalysed by: Omega-3 fatty acid desaturase, omega-3 fatty acid desaturase activity (EC 1.14.99)
Next: step 8

8. 18:3-16:2-MGDG->18:3-16:3-MGDG
Reaction: 18:3-16:2-MGDG → 18:3-16:3-MGDG
Compartment: cytosol
Catalysed by: Omega-3 fatty acid desaturase, omega-3 fatty acid desaturase activity (EC 1.14.99)

9. 18:2-16:2-MGDG->18:2-16:3-MGDG
Reaction: 18:2-16:2-MGDG → 18:2-16:3-MGDG
Compartment: cytosol
Catalysed by: Omega-3 fatty acid desaturase, omega-3 fatty acid desaturase activity (EC 1.14.99)
Next: step 12

10. 18:1-16:2-MGDG->18:1-16:3-MGDG
Reaction: 18:1-16:2-MGDG → 18:1-16:3-MGDG
Compartment: cytosol
Catalysed by: Omega-3 fatty acid desaturase, omega-3 fatty acid desaturase activity (EC 1.14.99)
Next: step 11

11. 18:1-16:3-MGDG->18:2-16:3-MGDG
Reaction: 18:1-16:3-MGDG → 18:2-16:3-MGDG
Compartment: cytosol
Catalysed by: Omega-6-fatty acid desaturase, omega-6 fatty acid desaturase activity
Next: step 12

12. 18:2-16:3-MGDG->18:3-16:3-MGDG
Reaction: 18:2-16:3-MGDG → 18:3-16:3-MGDG
Compartment: cytosol
Catalysed by: Omega-3 fatty acid desaturase, omega-3 fatty acid desaturase activity (EC 1.14.99)

13. 18:1-16:0-MGDG->18:2-16:0-MGDG
Reaction: 18:1-16:0-MGDG → 18:2-16:0-MGDG
Compartment: cytosol
Catalysed by: Omega-6-fatty acid desaturase, omega-6 fatty acid desaturase activity
Next: step 14

14. 18:2-16:0-MGDG->18:3-16:0-MGDG
Reaction: 18:2-16:0-MGDG → 18:3-16:0-MGDG
Compartment: cytosol
Catalysed by: Omega-3 fatty acid desaturase, omega-3 fatty acid desaturase activity (EC 1.14.99)

15. 18:2-18:2-DGDG->18:3-18:2-DGDG
Reaction: 18:2-18:2-DGDG → 18:3-18:2-DGDG
Compartment: cytosol
Catalysed by: Omega-3 fatty acid desaturase, omega-3 fatty acid desaturase activity (EC 1.14.99)
Next: step 16

16. 18:3-18:2-DGDG->18:3-18:3-DGDG
Reaction: 18:3-18:2-DGDG → 18:3-18:3-DGDG
Compartment: cytosol
Catalysed by: Omega-3 fatty acid desaturase, omega-3 fatty acid desaturase activity (EC 1.14.99)

17. 18:2-18:2-DGDG->18:2-18:3-DGDG
Reaction: 18:2-18:2-DGDG → 18:2-18:3-DGDG
Compartment: cytosol
Catalysed by: Omega-3 fatty acid desaturase, omega-3 fatty acid desaturase activity (EC 1.14.99)
Next: step 18

18. 18:2-18:3-DGDG->18:3-18:3-DGDG
Reaction: 18:2-18:3-DGDG → 18:3-18:3-DGDG
Compartment: cytosol
Catalysed by: Omega-3 fatty acid desaturase, omega-3 fatty acid desaturase activity (EC 1.14.99)

19. 18:1-16:0-DGDG->18:2-16:0-DGDG
Reaction: 18:1-16:0-DGDG → 18:2-16:0-DGDG
Compartment: cytosol
Catalysed by: Omega-6-fatty acid desaturase, omega-6 fatty acid desaturase activity
Next: step 20

20. 18:2-16:0-DGDG->18:3-16:0-DGDG
Reaction: 18:2-16:0-DGDG → 18:3-16:0-DGDG
Compartment: cytosol
Catalysed by: Omega-3 fatty acid desaturase, omega-3 fatty acid desaturase activity (EC 1.14.99)

21. 18:2-18:2-MGDG->18:2-18:3-MGDG
Reaction: 18:2-18:2-MGDG → 18:2-18:3-MGDG
Compartment: cytosol
Catalysed by: Omega-3 fatty acid desaturase, omega-3 fatty acid desaturase activity (EC 1.14.99)
Next: step 22

22. 18:2-18:3-MGDG->18:3-18:3-MGDG
Reaction: 18:2-18:3-MGDG → 18:3-18:3-MGDG
Compartment: cytosol
Catalysed by: Omega-3 fatty acid desaturase, omega-3 fatty acid desaturase activity (EC 1.14.99)

23. 18:2-18:2-MGDG->18:3-18:2-MGDG
Reaction: 18:2-18:2-MGDG → 18:3-18:2-MGDG
Compartment: cytosol
Catalysed by: Omega-3 fatty acid desaturase, omega-3 fatty acid desaturase activity (EC 1.14.99)
Next: step 24

24. 18:3-18:2-MGDG->18:3-18:3-MGDG
Reaction: 18:3-18:2-MGDG → 18:3-18:3-MGDG
Compartment: cytosol
Catalysed by: Omega-3 fatty acid desaturase, omega-3 fatty acid desaturase activity (EC 1.14.99)

25. 16:0-18:2-DGDG->16:0-18:3-DGDG
Reaction: 16:0-18:2-DGDG → 16:0-18:3-DGDG
Compartment: cytosol
Catalysed by: Omega-3 fatty acid desaturase, omega-3 fatty acid desaturase activity (EC 1.14.99)

Genes (7): ORUFI02G31900, ORUFI03G11180, ORUFI03G14140, ORUFI07G11780, ORUFI08G18050, ORUFI11G00200, ORUFI12G00330